Organism: Cenchrus purpureus
Source: MapMan bin assignment (PLAZA 5.0)

Plastidial phosphoglucose isomerase (2):
GWHGAORA007847, GWHGAORA047904

ADP-glucose pyrophosphorylase (11):
GWHGAORA008557, GWHGAORA002430, GWHGAORA044057, GWHGAORA032313, GWHGAORA009091, GWHGAORA038944, GWHGAORA003999, GWHGAORA003902, GWHGAORA038966, GWHGAORA051042, GWHGAORA019537

Synthase activities (21):
GWHGAORA016723, GWHGAORA058230, GWHGAORA063163, GWHGAORA061200, GWHGAORA017264, GWHGAORA025684, GWHGAORA038644, GWHGAORA018091, GWHGAORA036056, GWHGAORA053523, GWHGAORA003682, GWHGAORA008915, GWHGAORA058264, GWHGAORA060718, GWHGAORA021359, GWHGAORA063186, GWHGAORA012821, GWHGAORA047369, GWHGAORA025254, GWHGAORA056504, GWHGAORA015238

Branching enzyme (8):
GWHGAORA057800 GWHGAORA028766 GWHGAORA023862 GWHGAORA059295 GWHGAORA057810 GWHGAORA016351 GWHGAORA061567 GWHGAORA023111

ISA1-ISA2 isoamylase-type debranching complex (4):
GWHGAORA002865, GWHGAORA011996, GWHGAORA036943, GWHGAORA037841

MapMan bin: Carbohydrate metabolism > starch metabolism > biosynthesis
Identifier: 3.2.2
Parent bin: Carbohydrate metabolism > starch metabolism
Child terms with annotated genes: Carbohydrate metabolism > starch metabolism > biosynthesis > plastidial phosphoglucose isomerase (2); Carbohydrate metabolism > starch metabolism > biosynthesis > ADP-glucose pyrophosphorylase (11); Carbohydrate metabolism > starch metabolism > biosynthesis > starch synthase activities (21); Carbohydrate metabolism > starch metabolism > biosynthesis > starch branching enzyme (8); Carbohydrate metabolism > starch metabolism > biosynthesis > ISA1-ISA2 isoamylase-type starch debranching complex (4)
